3',5'-cyclic AMP degradation in Molothrus ater

Class: Purine metabolism. Proteins placed by automatic annotation (unreviewed entries).

Sub-pathway: AMP from 3',5'-cyclic AMP
Step 1 of 1: 3',5'-cyclic-AMP phosphodiesterase (EC 3.1.4.53). Genes: Pde8b (MOLATE_R15837, A0A7L3UXD8), Pde4d_4 (MOLATE_R16119, A0A7L3VL42), Pde4b_1 (MOLATE_R02841, A0A7L3VTT3), Pde4d_5 (MOLATE_R08003, A0A7L3W1T1)
  3',5'-cyclic AMP + H2O = AMP + H(+) [RHEA:25277]

Not placed at a step:
Other members. Genes: Pde8a (MOLATE_R10334, A0A7L3VWW8)
